AMP biosynthesis via de novo pathway in Pediococcus cellicola

Class: Purine metabolism. Proteins placed by automatic annotation (unreviewed entries).

Sub-pathway: AMP from IMP
Step 1 of 2: adenylosuccinate synthase (EC 6.3.4.4). Genes: purA (IV80_GL000891, A0A0R2IZ98)
  IMP + L-aspartate + GTP = N(6)-(1,2-dicarboxyethyl)-AMP + GDP + phosphate + 2 H(+) [RHEA:15753]
Step 2 of 2: adenylosuccinate lyase (EC 4.3.2.2). Genes: IV80_GL000890 (A0A0R2IUX3)
  (2S)-2-[5-amino-1-(5-phospho-beta-D-ribosyl)imidazole-4-carboxamido]succinate = 5-amino-1-(5-phospho-beta-D-ribosyl)imidazole-4-carboxamide + fumarate [RHEA:23920]
  N(6)-(1,2-dicarboxyethyl)-AMP = fumarate + AMP [RHEA:16853]
